Pathway: Sulfur relay system - Williamsoniiplasma somnilux
KEGG pathway esx04122
Organism: Williamsoniiplasma somnilux (Prokaryotes > Bacteria > Mycoplasmatota > Williamsoniiplasma)
Genes are placed on KEGG's reference pathway by orthology. The organism may not use every step.
Class: Genetic Information Processing > Folding, sorting and degradation

Ubiquitin and ubiquitin-like proteins (Ubls) are signalling messengers that control many cellular functions, such as cell proliferation, apoptosis, and DNA repair. It is suggested that Ub-protein modification evolved from prokaryotic sulfurtransfer systems. Molybdenum cofactor (Moco) and thiamin are sulfur-containing cofactors whose biosynthesis includes a key sulfur transfer step that uses unique sulfur carrier proteins, MoaD and ThiS. Ubiquitin, MoaD, and ThiS are all structurally related proteins whose C-termini are activated through adenylation by homologous E1-like enzymes. s2T biosynthesis may share similar chemistry with Moco and thiamin synthesis. In Saccharomyces cerevisiae, Urm1 and Uba4 function as part of a ubl protein conjugation system, though they have sequence homology to bacterial sulfur-transfer enzymes and the ability to function in sulfur transfer.

## Genes
- mnmA (ESOMN_v1c04220): tRNA 2-thiouridine(34) synthase MnmA [K00566; EC 2.8.1.13]
- thiI (ESOMN_v1c01910): thiamine biosynthesis protein ThiI [K03151; EC 2.8.1.4]
